RNA processing > organelle machinery > RNA modification > C-to-U RNA editing > PPR-type RNA editing factor activities > RNA editing factor (MEF8-group)
Eucalyptus grandis, MapMan bin assignment (PLAZA 5.0)

Identifier: 16.11.3.3.4.6
Parent bin: RNA processing > organelle machinery > RNA modification > C-to-U RNA editing > PPR-type RNA editing factor activities

Genes assigned to this bin (2):
- LOC104437062 (pentatricopeptide repeat-containing protein At4g32450, mitochondrial)
- LOC104432896 (pentatricopeptide repeat-containing protein At2g15690, mitochondrial)
